CTP biosynthesis via salvage pathway in Staphylococcus shinii

Class: Pyrimidine metabolism. Proteins placed by automatic annotation (unreviewed entries).

Sub-pathway: CTP from cytidine
Step 1 of 3: uridine/cytidine kinase (EC 2.7.1.48). Genes: udk (BU112_02885, A0A418II12)
  uridine + ATP = UMP + ADP + H(+) [RHEA:16825]
  cytidine + ATP = CMP + ADP + H(+) [RHEA:24674]
